Organism: Didymodactylos carnosus. Proteins placed by automatic annotation (unreviewed entries).

Sub-pathway: S-adenosylmethioninamine from S-adenosyl-L-methionine
Step 1 of 1: adenosylmethionine decarboxylase (EC 4.1.1.50). Genes: GPM918_LOCUS6383 (A0A813WK13), GPM918_LOCUS22309 (A0A814UH28)
  S-adenosyl-L-methionine + H(+) = S-adenosyl 3-(methylsulfanyl)propylamine + CO2 [RHEA:15981]

Pathway: S-adenosylmethioninamine biosynthesis (amine and polyamine biosynthesis) in Didymodactylos carnosus.
